# Lipid metabolism > fatty acid biosynthesis > plastidial fatty acid synthase (ptFAS) system

Organism: Aquilegia oxysepala
Source: MapMan bin assignment (PLAZA 5.0)

Lipid metabolism > fatty acid biosynthesis > plastidial fatty acid synthase (ptFAS) system > acyl carrier protein (ptACP) (4):
Aqoxy2G03126 Aqoxy3G01847 Aqoxy5G00621 Aqoxy7G00989

Lipid metabolism > fatty acid biosynthesis > plastidial fatty acid synthase (ptFAS) system > ketoacyl-ACP synthase (ptKAS) activities (6):
Aqoxy1G01749, Aqoxy1G02009, Aqoxy5G03922, Aqoxy5G04239, Aqoxy6G00564, Aqoxy7G04090

Lipid metabolism > fatty acid biosynthesis > plastidial fatty acid synthase (ptFAS) system > hydroxyacyl-ACP dehydratase (ptHD) (2):
Aqoxy3G02117, Aqoxy6G00575

Lipid metabolism > fatty acid biosynthesis > plastidial fatty acid synthase (ptFAS) system > ketoacyl-ACP reductase (KAR) (2):
Aqoxy5G03522, Aqoxy7G03701

Lipid metabolism > fatty acid biosynthesis > plastidial fatty acid synthase (ptFAS) system > enoyl-ACP reductase (ER) (3):
Aqoxy148s002, Aqoxy1G00035, Aqoxy2G00081

Lipid metabolism > fatty acid biosynthesis > plastidial fatty acid synthase (ptFAS) system > elongation of exogenous fatty acid chains (1):
Aqoxy2G03912

Lipid metabolism > fatty acid biosynthesis > plastidial fatty acid synthase (ptFAS) system > termination of fatty acid chains (2):
Aqoxy2G04000, Aqoxy7G01861

Identifier: 5.1.4
Parent bin: Lipid metabolism > fatty acid biosynthesis
Child terms with annotated genes: Lipid metabolism > fatty acid biosynthesis > plastidial fatty acid synthase (ptFAS) system > acyl carrier protein (ptACP) (4); Lipid metabolism > fatty acid biosynthesis > plastidial fatty acid synthase (ptFAS) system > ketoacyl-ACP synthase (ptKAS) activities (6); Lipid metabolism > fatty acid biosynthesis > plastidial fatty acid synthase (ptFAS) system > hydroxyacyl-ACP dehydratase (ptHD) (2); Lipid metabolism > fatty acid biosynthesis > plastidial fatty acid synthase (ptFAS) system > ketoacyl-ACP reductase (KAR) (2); Lipid metabolism > fatty acid biosynthesis > plastidial fatty acid synthase (ptFAS) system > enoyl-ACP reductase (ER) (3); Lipid metabolism > fatty acid biosynthesis > plastidial fatty acid synthase (ptFAS) system > elongation of exogenous fatty acid chains (1); Lipid metabolism > fatty acid biosynthesis > plastidial fatty acid synthase (ptFAS) system > termination of fatty acid chains (2)
